Organism: Triticum dicoccoides
Source: MapMan bin assignment (PLAZA 5.0)

Component CPFS5/CFIm25 (6):
- LOC119288319 (pre-mRNA cleavage factor Im 25 kDa subunit 2-like)
- LOC119349155 (pre-mRNA cleavage factor Im 25 kDa subunit 2-like)
- LOC119357218 (pre-mRNA cleavage factor Im 25 kDa subunit 2)
- LOC119366503 (pre-mRNA cleavage factor Im 25 kDa subunit 2)
- TRIDC7AG046080
- TRIDC7BG038110

Component CPFS6/CFIm68 (2):
LOC119310450, TRIDC5AG039350

MapMan bin: RNA processing > RNA 3'-end processing > mRNA polyadenylation > Cleavage Factor I (CF-Im) complex
Identifier: 16.3.1.4
Parent bin: RNA processing > RNA 3'-end processing > mRNA polyadenylation
Child terms with annotated genes: RNA processing > RNA 3'-end processing > mRNA polyadenylation > Cleavage Factor I (CF-Im) complex > component CPFS5/CFIm25 (6); RNA processing > RNA 3'-end processing > mRNA polyadenylation > Cleavage Factor I (CF-Im) complex > component CPFS6/CFIm68 (2)
